S-adenosylmethioninamine biosynthesis in Cercopithifilaria johnstoni

Class: Amine and polyamine biosynthesis. Proteins placed by automatic annotation (unreviewed entries).

Sub-pathway: S-adenosylmethioninamine from S-adenosyl-L-methionine
Step 1 of 1: adenosylmethionine decarboxylase (EC 4.1.1.50). Genes: CJOHNSTONI_LOCUS5968 (A0A8J2LZ74)
  S-adenosyl-L-methionine + H(+) = S-adenosyl 3-(methylsulfanyl)propylamine + CO2 [RHEA:15981]
